# Taurine and hypotaurine metabolism - Peterkaempfera podocarpi
KEGG pathway ppod00430
Organism: Peterkaempfera podocarpi (Prokaryotes > Bacteria > Actinomycetota > Peterkaempfera)
Projected from a reference pathway through KEGG orthologs, so not all of it need apply to this organism.
Only part of this genome's gene assignments is listed here.
Class: Metabolism > Metabolism of other amino acids

[Phosphate acetyltransferase-acetate kinase pathway, acetyl-CoA => acetate (module M00579, complete in this genome)]
Step 1: Acetyl-CoA <=> Acetyl phosphate. Acetyl-CoA + Orthophosphate <=> CoA + Acetyl phosphate (R00230, EC 2.3.1.8). Catalysed by phosphate acetyltransferase: pta (AB0761_14080).
Step 2: Acetyl phosphate <=> Acetate. ATP + Acetate <=> ADP + Acetyl phosphate (R00315, EC 2.7.2.1). Catalysed by acetate kinase: AB0761_14085.

[Further reactions]
- L-Alanine <=> Pyruvate. L-Alanine + NAD+ + H2O <=> Pyruvate + Ammonia + NADH + H+ (R00396, EC 1.4.1.1). Catalysed by alanine dehydrogenase: ald (AB0761_10450).

[Modules complete in this genome]
- Phosphate acetyltransferase-acetate kinase pathway, acetyl-CoA => acetate (M00579)
